Phosphatidylethanolamine biosynthesis in Parasphingopyxis marina

Class: Phospholipid metabolism. Proteins placed by automatic annotation (unreviewed entries).

Sub-pathway: phosphatidylethanolamine from CDP-diacylglycerol
Step 2 of 2: phosphatidylserine decarboxylase (EC 4.1.1.65). Genes: psd (H6P80_09520, A0A842HZQ2)
  a 1,2-diacyl-sn-glycero-3-phospho-L-serine + H(+) = a 1,2-diacyl-sn-glycero-3-phosphoethanolamine + CO2 [RHEA:20828]
